Path2Models BMID000000142552: N-Glycan biosynthesis
Organism: Verticillium albo-atrum (strain VaMs.102 / ATCC MYA-4576 / FGSC 10136)
21 reactions and 23 genes.
The model assigns no subsystems; reactions are grouped by the KEGG pathway of their KEGG reaction, so a group may be only a fragment of its pathway. Arrows are two-way because the pipeline did not curate directions.

- H2O + MNXM9288 <=> D-glucopyranose + MNXM9298 in the intracellular. MNXR16403_i (EC 3.2.1.106), encoded by VDBG_00104.
- H2O + MNXM9298 <=> D-glucopyranose + MNXM9295 in the intracellular. MNXR16404_i (EC 3.2.1.84), encoded by VDBG_07666 or VDBG_07667.
- H2O + MNXM9295 <=> D-glucopyranose + MNXM6479 in the intracellular. MNXR16405_i (EC 3.2.1.84), encoded by VDBG_07666 or VDBG_07667.
- 4 H2O + MNXM6479 <=> 4 D-mannopyranose + MNXM9328 in the intracellular. R05982_c (EC 3.2.1.113), encoded by VDBG_03641 or VDBG_06023 or VDBG_09835.
- H2O + Dolichyl beta-D-glucosyl phosphate <=> H(+) + D-glucopyranose + Dolichyl phosphate in the intracellular. Dolichyl-beta-D-glucosyl-phosphate dolichylphosphohydrolase (EC 3.1.4.48), encoded by VDBG_01617.
- H(+) + GDP-alpha-D-mannose + Dolichyl phosphate <=> Dolichyl phosphate D-mannose + GDP(2-) in the intracellular. GDPmannose:dolichyl-phosphate O-beta-D-mannosyltransferase (EC 2.4.1.83), encoded by VDBG_09546 or VDBG_06296.
- Dolichyl phosphate + MNXM9265 <=> Dolichyl phosphate D-mannose + MNXM9262 in the intracellular. R06259_c (EC 2.4.1.259), encoded by VDBG_01307.
- Dolichyl phosphate + MNXM9262 <=> Dolichyl phosphate D-mannose + (alpha-D-Mannosyl)4-beta-D-mannosyl-diacetylchitobiosyldiphosphodolichol in the intracellular. R06258_c (EC 2.4.1.258), encoded by VDBG_03472.
- Dolichyl phosphate D-mannose + MNXM9273 <=> (alpha-D-Mannosyl)8-beta-D-mannosyl-diacetylchitobiosyldiphosphodolichol + Dolichyl phosphate in the intracellular. R06261_c (EC 2.4.1.261), encoded by VDBG_01307.
- Dolichyl phosphate + MNXM9336 <=> (alpha-D-Mannosyl)8-beta-D-mannosyl-diacetylchitobiosyldiphosphodolichol + Dolichyl beta-D-glucosyl phosphate in the intracellular. R06262_c (EC 2.4.1.267), encoded by VDBG_04725.
- UDP + Dolichyl beta-D-glucosyl phosphate <=> UDP-D-glucose(2-) + Dolichyl phosphate in the intracellular. UDPglucose:dolichyl-phosphate beta-D-glucosyltransferase (EC 2.4.1.117), encoded by VDBG_01617.
- UDP-N-acetyl-alpha-D-glucosamine(2-) + Dolichyl phosphate <=> UMP(2-) + N-Acetyl-D-glucosaminyldiphosphodolichol in the intracellular. UDP-N-acetyl-D-glucosamine:dolichyl-phosphate N-acetyl-D-glucosamine phosphotransferase (EC 2.7.8.15), encoded by VDBG_00948.
- H(+) + UDP + N,N'-Diacetylchitobiosyldiphosphodolichol <=> UDP-N-acetyl-alpha-D-glucosamine(2-) + N-Acetyl-D-glucosaminyldiphosphodolichol in the intracellular. UDP-N-acetyl-D-glucosamine:N-acetyl-D-glucosaminyl diphosphodolichol N-acetyl-D-glucosaminyltransferase (EC 2.4.1.141), encoded by VDBG_05816.
- Dolichyl phosphate + MNXM9308 <=> Dolichyl beta-D-glucosyl phosphate + MNXM9258 in the intracellular. R06264_c (EC 2.4.1.-, 2.4.1.256), encoded by VDBG_01354.
- Dolichyl phosphate + MNXM9258 <=> Dolichyl beta-D-glucosyl phosphate + MNXM9336 in the intracellular. R06263_c (EC 2.4.1.265), encoded by VDBG_02805.
- GDP-alpha-D-mannose + MNXM9326 <=> GDP(2-) + (alpha-D-Mannosyl)4-beta-D-mannosyl-diacetylchitobiosyldiphosphodolichol in the intracellular. glycosyl transferase family 1 protein (EC 2.4.1.131), encoded by VDBG_05558.
- GDP(2-) + alpha-D-Mannosyl-beta-D-mannosyl-diacetylchitobiosyldiphosphodolichol <=> beta-D-Mannosyldiacetylchitobiosyldiphosphodolichol + GDP-alpha-D-mannose in the intracellular. GDPmannose:glycolipid 1,3-alpha-D-mannosyltransferase (EC 2.4.1.132), encoded by VDBG_05501.
- GDP(2-) + beta-D-Mannosyldiacetylchitobiosyldiphosphodolichol <=> N,N'-Diacetylchitobiosyldiphosphodolichol + GDP-alpha-D-mannose in the intracellular. GDPmannose:chitobiosyldiphosphodolichol beta-D-mannosyltransferase (EC 2.4.1.142), encoded by VDBG_00999.
- GDP-alpha-D-mannose + MNXM9296 <=> GDP(2-) + MNXM9326 in the intracellular. GDP-mannose:glycolipid 1,2-alpha-D-mannosyltransferase (EC 2.4.1.131), encoded by VDBG_05558.
- GDP(2-) + MNXM9296 <=> alpha-D-Mannosyl-beta-D-mannosyl-diacetylchitobiosyldiphosphodolichol + GDP-alpha-D-mannose in the intracellular. GDP-D-mannose:D-Man-alpha-(1->3)-D-Man-beta-(1->4)-D-GlcNAc-beta-(1->4)-D-GlcNAc-diphosphodolichol alpha-6-mannosyltransferase (EC 2.4.1.257), encoded by VDBG_05501.
- Dolichyl diphosphate + MNXM9288 <=> Protein asparagine + MNXM9308 in the intracellular. R05976_c (EC 2.4.99.18), encoded by VDBG_06073 or VDBG_02198 or VDBG_03823 or VDBG_07043.